Ubiquinone and other terpenoid-quinone biosynthesis - Quatrionicoccus australiensis
KEGG pathway qau00130
Organism: Quatrionicoccus australiensis (Prokaryotes > Bacteria > Betaproteobacteria > Quatrionicoccus)
The steps and any description are KEGG's general ones. This genome's genes are matched to them by orthology.
Class: Metabolism > Metabolism of cofactors and vitamins

Ubiquinone biosynthesis, prokaryotes, chorismate (+ polyprenyl-PP) => ubiquinol (module M00117, complete in this genome)
1) Chorismate <=> 4-Hydroxybenzoate. 4-Hydroxybenzoate + Pyruvate <=> Chorismate (R01302, EC 4.1.3.40). Catalysed by chorismate lyase: KI612_05570; chorismate lyase / 3-hydroxybenzoate synthase: KI612_19805.
2) 4-Hydroxybenzoate + all-trans-Polyprenyl diphosphate => 4-Hydroxy-3-polyprenylbenzoate. all-trans-Polyprenyl diphosphate + 4-Hydroxybenzoate <=> 4-Hydroxy-3-polyprenylbenzoate + Diphosphate (R05000, EC 2.5.1.39). Catalysed by 4-hydroxybenzoate polyprenyltransferase: ubiA (KI612_01950).
3) 4-Hydroxy-3-polyprenylbenzoate => 2-Polyprenylphenol. 2-Polyprenylphenol + CO2 <=> 4-Hydroxy-3-polyprenylbenzoate (R04985, EC 4.1.1.98). Catalysed by 4-hydroxy-3-polyprenylbenzoate decarboxylase: ubiD (KI612_01960); flavin prenyltransferase: KI612_00315.
4) 2-Polyprenylphenol => 2-Polyprenyl-6-hydroxyphenol. 2-Polyprenylphenol + NADPH + H+ + Oxygen <=> 2-Polyprenyl-6-hydroxyphenol + NADP+ + H2O (R08768, EC 1.14.13.240). Catalysed by 2-polyprenylphenol 6-hydroxylase: KI612_17010.
5) 2-Polyprenyl-6-hydroxyphenol => 2-Polyprenyl-6-methoxyphenol. 2-Polyprenyl-6-hydroxyphenol + S-Adenosyl-L-methionine <=> 2-Polyprenyl-6-methoxyphenol + S-Adenosyl-L-homocysteine (R08769, EC 2.1.1.222). Catalysed by 2-polyprenyl-6-hydroxyphenyl methylase / 3-demethylubiquinone-9 3-methyltransferase: ubiG (KI612_14280).
6) 2-Polyprenyl-6-methoxyphenol => 2-Methoxy-6-all-trans-polyprenyl-1,4-benzoquinol. 2-Polyprenyl-6-methoxyphenol + Oxygen <=> 2-Methoxy-6-all-trans-polyprenyl-1,4-benzoquinol + H2O (R12658, EC 1.14.13.-). Catalysed by 2-octaprenyl-6-methoxyphenol hydroxylase: KI612_03050.
7) 2-Methoxy-6-all-trans-polyprenyl-1,4-benzoquinol => 5-Methoxy-2-methyl-3-(all-trans-polyprenyl)benzene-1,4-diol. S-Adenosyl-L-methionine + 2-Methoxy-6-all-trans-polyprenyl-1,4-benzoquinol <=> S-Adenosyl-L-homocysteine + 5-Methoxy-2-methyl-3-(all-trans-polyprenyl)benzene-1,4-diol (R09737, EC 2.1.1.201). Catalysed by demethylmenaquinone methyltransferase / 2-methoxy-6-polyprenyl-1,4-benzoquinol methylase: KI612_13520, ubiE (KI612_19425).
8) 5-Methoxy-2-methyl-3-(all-trans-polyprenyl)benzene-1,4-diol => 3-Demethylubiquinol. 5-Methoxy-2-methyl-3-(all-trans-polyprenyl)benzene-1,4-diol + Reduced acceptor + Oxygen <=> 3-Demethylubiquinol + Acceptor + H2O (R12067, EC 1.14.99.60). Catalysed by 3-demethoxyubiquinol 3-hydroxylase: coq7 (KI612_03640).
9) 3-Demethylubiquinol => Ubiquinol. S-Adenosyl-L-methionine + 3-Demethylubiquinol <=> S-Adenosyl-L-homocysteine + Ubiquinol (R12657, EC 2.1.1.64). Catalysed by 2-polyprenyl-6-hydroxyphenyl methylase / 3-demethylubiquinone-9 3-methyltransferase: ubiG.

Further reactions
- 1,4-Dihydroxy-2-naphthoate + all-trans-Polyprenyl diphosphate => Demethylmenaquinol. all-trans-Polyprenyl diphosphate + 1,4-Dihydroxy-2-naphthoate <=> Demethylmenaquinol + Diphosphate + CO2 (R10757, EC 2.5.1.74). Catalysed by 1,4-dihydroxy-2-naphthoate polyprenyltransferase: menA (KI612_13610).
- Demethylmenaquinol => Menaquinol. Demethylmenaquinol + S-Adenosyl-L-methionine <=> Menaquinol + S-Adenosyl-L-homocysteine (R09736, EC 2.1.1.163). Catalysed by demethylmenaquinone methyltransferase / 2-methoxy-6-polyprenyl-1,4-benzoquinol methylase: KI612_13520, ubiE.
- Phylloquinone => Phylloquinol. Phylloquinone + NADH + H+ <=> Phylloquinol + NAD+ (R03816, EC 1.6.5.2). Catalysed by NAD(P)H dehydrogenase (quinone): wrbA (KI612_06230); NAD(P)H dehydrogenase (quinone): KI612_11410.
- Links 2-Polyprenyl-3-methyl-6-methoxy-1,4-benzoquinone and 2-Polyprenyl-3-methyl-5-hydroxy-6-methoxy-1,4-benzoquinone. 2-Polyprenyl-3-methyl-6-methoxy-1,4-benzoquinone + Reduced acceptor + Oxygen <=> 2-Polyprenyl-3-methyl-5-hydroxy-6-methoxy-1,4-benzoquinone + Acceptor + H2O (R08775, EC 1.14.13.-). Catalysed by 3-demethoxyubiquinol 3-hydroxylase: coq7.
- Menaquinone => Menaquinol. Menaquinone + H+ + NADH <=> Menaquinol + NAD+ (R02964, EC 1.6.5.2). Catalysed by NAD(P)H dehydrogenase (quinone): wrbA; NAD(P)H dehydrogenase (quinone): KI612_11410.
- 2-Polyprenyl-6-methoxyphenol + Oxygen <=> 2-Polyprenyl-6-methoxy-1,4-benzoquinone + H2O (R08773, EC 1.14.13.-). Catalysed by 2-octaprenyl-6-methoxyphenol hydroxylase: KI612_03050.
- 2-Polyprenyl-6-methoxy-1,4-benzoquinone + S-Adenosyl-L-methionine <=> 2-Polyprenyl-3-methyl-6-methoxy-1,4-benzoquinone + S-Adenosyl-L-homocysteine (R08774). Catalysed by demethylmenaquinone methyltransferase / 2-methoxy-6-polyprenyl-1,4-benzoquinol methylase: KI612_13520, ubiE.

Modules complete in this genome
- Ubiquinone biosynthesis, prokaryotes, chorismate (+ polyprenyl-PP) => ubiquinol (M00117)
- Ubiquinone biosynthesis, O2-independent, prokaryotes, chorismate (+ polyprenyl-PP) => ubiquinol (M00989)
